AGORA2 Ruminococcus lactaris ATCC 29176: Glycerophospholipid metabolism (part 1 of 2)
Organism: Ruminococcus lactaris ATCC 29176
168 reactions and 19 genes.

1. anteisoheptadecanoyl-UDP-glucosyltransferase (monoglucosyl) (AIHDUDPMG)
   1,2-Dianteisoheptadecanoyl-sn-glycerol + UDPglucose ⇌ proton + Monoglucosyl-1,2 dianteisoheptadecanoylglycerol + UDP  (cytosol)
   Genes: 471875.6.peg.2288

2. anteisoheptadecanoyl-UDP-glucosyltransferase (diglucosyl) (AIHDUPDG)
   Monoglucosyl-1,2 dianteisoheptadecanoylglycerol + UDPglucose ⇌ Diglucosyl-1,2 dianteisoheptadecanoylglycerol + proton + UDP  (cytosol)
   Genes: 471875.6.peg.2288

3. 14-methyl-hexa-decanoyl-ACP[acyl-carrier-protein] transferase (AIHPDCOATA), EC 2.3.1.180
   14-methyl-hexa-decanoyl-ACP + Coenzyme A ⇌ acyl carrier protein + fa12coa,Anteiso-C17:0 CoA Anteisoheptadecanoyl-CoA  (cytosol)
   Genes: 471875.6.peg.2425

4. 2-methylbutanoyl-CoA[acyl-carrier-protein] transferase (2MBCOATA), EC 2.3.1.180
   2-methylbutanoyl-CoA(4-) + acyl carrier protein ⇌ 2-methylbutanoyl-ACP,2-methylbutyryl-ACP + Coenzyme A  (cytosol)
   Genes: 471875.6.peg.2425

5. 12-methyl-tetra-decanoyl-ACP[acyl-carrier-protein] transferase (AIPDCOATA), EC 2.3.1.180
   12-methyl-tetra-decanoyl-ACP + Coenzyme A ⇌ acyl carrier protein + fa4coa,Anteiso-C15:0 CoA Anteisopentadecanoyl-CoA  (cytosol)
   Genes: 471875.6.peg.2425

6. 2-methylpropionyl-CoA[acyl-carrier-protein] transferase (IBCOATA), EC 2.3.1.180
   acyl carrier protein + isobutyryl-CoA(4-) ⇌ 2-methylpropionyl-ACP,isobutyryl-ACP + Coenzyme A  (cytosol)
   Genes: 471875.6.peg.2425

7. 14-methyl-pentadecanoyl-ACP[acyl-carrier-protein] transferase (IHDCOATA), EC 2.3.1.180
   14-methyl-pentadecanoyl-ACP + Coenzyme A ⇌ acyl carrier protein + fa6coa,Iso-C16:0 CoA Isohexadecanoyl-CoA  (cytosol)
   Genes: 471875.6.peg.2425

8. 15-methyl-hexa-decanoyl-ACP[acyl-carrier-protein] transferase (IHPDCOATA), EC 2.3.1.180
   15-methyl-hexa-decanoyl-ACP + Coenzyme A ⇌ acyl carrier protein + fa11coa, Iso-C17:0 CoA Isoheptadecanoyl-CoA  (cytosol)
   Genes: 471875.6.peg.2425

9. 13-methyl-tetra-decanoyl-ACP[acyl-carrier-protein] transferase (IPDCOATA), EC 2.3.1.180
   13-methyl-tetra-decanoyl-ACP + Coenzyme A ⇌ acyl carrier protein + fa3coa,Iso-C15:0 CoA Isopentadecanoyl-CoA  (cytosol)
   Genes: 471875.6.peg.2425

10. 12-methyl-tridecanoyl-ACP[acyl-carrier-protein] transferase (ITDCOATA), EC 2.3.1.180
   12-methyl-tridecanoyl-ACP + Coenzyme A ⇌ acyl carrier protein + fa1coa,Iso-C14:0 CoA Isotetradecanoyl-CoA  (cytosol)
   Genes: 471875.6.peg.2425

11. 3-methylbutanoyl-CoA[acyl-carrier-protein] transferase (IVCOATA), EC 2.3.1.180
   acyl carrier protein + Isovaleryl-CoA ⇌ 3-methylbutanoyl-ACP,isovaleryl-ACP + Coenzyme A  (cytosol)
   Genes: 471875.6.peg.2425

12. hexadecanoyl-ACP[acyl-carrier-protein] transferase (PMTCOATA), EC 2.3.1.180
   Coenzyme A + Palmitoyl-ACP (n-C16:0ACP) ⇌ acyl carrier protein + Palmitoyl-CoA (n-C16:0CoA)  (cytosol)
   Genes: 471875.6.peg.2425

13. stearyl-ACP[acyl-carrier-protein] transferase (STCOATA), EC 2.3.1.180
   Coenzyme A + Octadecanoyl-ACP (n-C18:0ACP) ⇌ acyl carrier protein + Stearoyl-CoA (n-C18:0CoA)  (cytosol)
   Genes: 471875.6.peg.2425

14. tetradecanoyl-ACP[acyl-carrier-protein] transferase (TDCOATA), EC 2.3.1.180
   Coenzyme A + Myristoyl-ACP (n-C14:0ACP) ⇌ acyl carrier protein + Tetradecanoyl-CoA (n-C14:0CoA)  (cytosol)
   Genes: 471875.6.peg.2425

15. myristoyl-1-acylglycerol-3-phosphate O-acyltransferase (ACOAAGPAT140), EC 2.3.1.51
   1-tetradecanoyl-sn-glycerol 3-phosphate + Tetradecanoyl-CoA (n-C14:0CoA) → Coenzyme A + 1,2-ditetradecanoyl-sn-glycerol 3-phosphate  (cytosol)
   Genes: 471875.6.peg.7 or 471875.6.peg.844

16. CDP-diacylglycerol synthetase (n-C14:0) (DASYN140), EC 2.7.7.41
   CTP + proton + 1,2-ditetradecanoyl-sn-glycerol 3-phosphate → CDP-1,2-ditetradecanoylglycerol + Diphosphate  (cytosol)
   Genes: 471875.6.peg.1970

17. Phosphatidylglycerol synthase (n-C14:0) (PGSA140), EC 2.7.8.5
   CDP-1,2-ditetradecanoylglycerol + Glycerol 3-phosphate → CMP + proton + Phosphatidylglycerophosphate (ditetradecanoyl, n-C14:0)  (cytosol)
   Genes: 471875.6.peg.1884

18. Phosphatidylserine syntase (n-C14:0) (PSSA140), EC 2.7.8.8
   CDP-1,2-ditetradecanoylglycerol + L-serine → CMP + proton + phosphatidylserine (ditetradecanoyl, n-C14:0)  (cytosol)
   Genes: 471875.6.peg.2041

19. Phosphatidylserine decarboxylase (n-C14:0) (PSD140), EC 4.1.1.65
   proton + phosphatidylserine (ditetradecanoyl, n-C14:0) → Carbon dioxide + phosphatidylethanolamine (ditetradecanoyl, n-C14:0)  (cytosol)
   Genes: 471875.6.peg.2042

20. stearoyl-1-acylglycerol-3-phosphate O-acyltransferase (ACOAAGPAT180), EC 2.3.1.51
   1-octadecanoyl-sn-glycerol 3-phosphate + Stearoyl-CoA (n-C18:0CoA) → Coenzyme A + 1,2-dioctadecanoyl-sn-glycerol 3-phosphate  (cytosol)
   Genes: 471875.6.peg.7 or 471875.6.peg.844

21. CDP-diacylglycerol synthetase (n-C18:0) (DASYN180), EC 2.7.7.41
   CTP + proton + 1,2-dioctadecanoyl-sn-glycerol 3-phosphate → CDP-1,2-dioctadecanoylglycerol + Diphosphate  (cytosol)
   Genes: 471875.6.peg.1970

22. Phosphatidylglycerol synthase (n-C18:0) (PGSA180), EC 2.7.8.5
   CDP-1,2-dioctadecanoylglycerol + Glycerol 3-phosphate → CMP + proton + Phosphatidylglycerophosphate (dioctadecanoyl, n-C18:0)  (cytosol)
   Genes: 471875.6.peg.1884

23. Phosphatidylserine syntase (n-C18:0) (PSSA180), EC 2.7.8.8
   CDP-1,2-dioctadecanoylglycerol + L-serine → CMP + proton + phosphatidylserine (dioctadecanoyl, n-C18:0)  (cytosol)
   Genes: 471875.6.peg.2041

24. Phosphatidylserine decarboxylase (n-C18:0) (PSD180), EC 4.1.1.65
   proton + phosphatidylserine (dioctadecanoyl, n-C18:0) → Carbon dioxide + phosphatidylethanolamine (dioctadecanoyl, n-C18:0)  (cytosol)
   Genes: 471875.6.peg.2042

25. palmitoyl-1-acylglycerol-3-phosphate O-acyltransferase (ACOAAGPAT160), EC 2.3.1.51
   1-hexadecanoyl-sn-glycerol 3-phosphate + Palmitoyl-CoA (n-C16:0CoA) → Coenzyme A + 1,2-dihexadecanoyl-sn-glycerol 3-phosphate  (cytosol)
   Genes: 471875.6.peg.7 or 471875.6.peg.844

26. CDP-diacylglycerol synthetase (n-C16:0) (DASYN160), EC 2.7.7.41
   CTP + proton + 1,2-dihexadecanoyl-sn-glycerol 3-phosphate → CDP-1,2-dihexadecanoylglycerol + Diphosphate  (cytosol)
   Genes: 471875.6.peg.1970

27. Phosphatidylglycerol synthase (n-C16:0) (PGSA160), EC 2.7.8.5
   CDP-1,2-dihexadecanoylglycerol + Glycerol 3-phosphate → CMP + proton + Phosphatidylglycerophosphate (dihexadecanoyl, n-C16:0)  (cytosol)
   Genes: 471875.6.peg.1884

28. Phosphatidylserine syntase (n-C16:0) (PSSA160), EC 2.7.8.8
   CDP-1,2-dihexadecanoylglycerol + L-serine → CMP + proton + phosphatidylserine (dihexadecanoyl, n-C16:0)  (cytosol)
   Genes: 471875.6.peg.2041

29. Phosphatidylserine decarboxylase (n-C16:0) (PSD160), EC 4.1.1.65
   proton + phosphatidylserine (dihexadecanoyl, n-C16:0) → Carbon dioxide + phosphatidylethanolamine (dihexadecanoyl, n-C16:0)  (cytosol)
   Genes: 471875.6.peg.2042

30. isotetradecanoyl-1-acylglycerol-3-phosphate O-acyltransferase (ACOAAGPATI14), EC 2.3.1.51
   1-isotetradecanoyl-sn-glycerol 3-phosphate (12-methyl-tridecanoyl, iso-C14) + fa1coa,Iso-C14:0 CoA Isotetradecanoyl-CoA → Coenzyme A + proton + 1,2-diisotetradecanoyl-sn-glycerol 3-phosphate (12-methyl-tridecanoyl, iso-C14)  (cytosol)
   Genes: 471875.6.peg.7 or 471875.6.peg.844

31. isotetradecanoyl-phosphatidate cytidylyltransferase (DASYNI14), EC 2.7.7.41
   CTP + proton + 1,2-diisotetradecanoyl-sn-glycerol 3-phosphate (12-methyl-tridecanoyl, iso-C14) → CDP-1,2-diisotetradecanoylglycerol (12-methyl-tridecanoyl, iso-C14) + Diphosphate  (cytosol)
   Genes: 471875.6.peg.1970

32. isotetradecanoyl-CDPdiacylglycerolsn-glycerol-3-phosphate 3-phosphatidyltransferase (PGSAI14), EC 2.7.8.5
   CDP-1,2-diisotetradecanoylglycerol (12-methyl-tridecanoyl, iso-C14) + Glycerol 3-phosphate → CMP + proton + Phosphatidylglycerophosphate (12-methyltridecanoyl, iso-C14)  (cytosol)
   Genes: 471875.6.peg.1884

33. isotetradecanoyl-CDPdiacylglycerol-serine O-phosphatidyltransferase (PSSAI14), EC 2.7.8.8
   CDP-1,2-diisotetradecanoylglycerol (12-methyl-tridecanoyl, iso-C14) + L-serine → CMP + proton + Phosphatidylserine (12-methyl-tridecanoyl, iso-C14)  (cytosol)
   Genes: 471875.6.peg.2041

34. isotetradecanoyl-phosphatidylserine decarboxylase (PSDI14), EC 4.1.1.65
   proton + Phosphatidylserine (12-methyl-tridecanoyl, iso-C14) → Carbon dioxide + Phosphatidylethanolamine (12-methyl-tridecanoyl, iso-C14)  (cytosol)
   Genes: 471875.6.peg.2042

35. isotetradecanoyl-glycerol-3-phosphate O-acyltransferase (G3PATI14), EC 2.3.1.15
   Glycerol 3-phosphate + proton + fa1coa,Iso-C14:0 CoA Isotetradecanoyl-CoA → 1-isotetradecanoyl-sn-glycerol 3-phosphate (12-methyl-tridecanoyl, iso-C14) + Coenzyme A  (cytosol)
   Genes: (471875.6.peg.1865 and 471875.6.peg.1932) or (471875.6.peg.1932 and 471875.6.peg.2287)

36. isopentadecanoyl-1-acylglycerol-3-phosphate O-acyltransferase (ACOAAGPATI15), EC 2.3.1.51
   1-isopentadecanoyl-sn-glycerol 3-phosphate (13-methyl-tetradecanoyl, iso-C15) + fa3coa,Iso-C15:0 CoA Isopentadecanoyl-CoA → Coenzyme A + proton + 1,2-diisopentadecanoyl-sn-glycerol 3-phosphate (13-methyl-tetradecanoyl, iso-C15)  (cytosol)
   Genes: 471875.6.peg.7 or 471875.6.peg.844

37. isopentadecanoyl-phosphatidate cytidylyltransferase (DASYNI15), EC 2.7.7.41
   CTP + proton + 1,2-diisopentadecanoyl-sn-glycerol 3-phosphate (13-methyl-tetradecanoyl, iso-C15) → CDP-1,2-diisopentadecanoylglycerol (13-methyl-tetradecanoyl, iso-C15) + Diphosphate  (cytosol)
   Genes: 471875.6.peg.1970

38. isopentadecanoyl-CDPdiacylglycerolsn-glycerol-3-phosphate 3-phosphatidyltransferase (PGSAI15), EC 2.7.8.5
   CDP-1,2-diisopentadecanoylglycerol (13-methyl-tetradecanoyl, iso-C15) + Glycerol 3-phosphate → CMP + proton + Phosphatidylglycerophosphate (13-methyltetradecanoyl, iso-C15)  (cytosol)
   Genes: 471875.6.peg.1884

39. isopentadecanoyl-CDPdiacylglycerol-serine O-phosphatidyltransferase (PSSAI15), EC 2.7.8.8
   CDP-1,2-diisopentadecanoylglycerol (13-methyl-tetradecanoyl, iso-C15) + L-serine → CMP + proton + Phosphatidylserine (13-methyl-tetradecanoyl, iso-C15)  (cytosol)
   Genes: 471875.6.peg.2041

40. isopentadecanoyl-phosphatidylserine decarboxylase (PSDI15), EC 4.1.1.65
   proton + Phosphatidylserine (13-methyl-tetradecanoyl, iso-C15) → Carbon dioxide + Phosphatidylethanolamine (13-methyl-tetradecanoyl, iso-C15)  (cytosol)
   Genes: 471875.6.peg.2042

41. isopentadecanoyl-glycerol-3-phosphate O-acyltransferase (G3PATI15), EC 2.3.1.15
   Glycerol 3-phosphate + proton + fa3coa,Iso-C15:0 CoA Isopentadecanoyl-CoA → 1-isopentadecanoyl-sn-glycerol 3-phosphate (13-methyl-tetradecanoyl, iso-C15) + Coenzyme A  (cytosol)
   Genes: (471875.6.peg.1865 and 471875.6.peg.1932) or (471875.6.peg.1932 and 471875.6.peg.2287)

42. isoheptadecanoyl-1-acylglycerol-3-phosphate O-acyltransferase (ACOAAGPATI17), EC 2.3.1.51
   1-isoheptadecanoyl-sn-glycerol 3-phosphate (15-methyl-hexadecanoyl, iso-C17) + fa11coa, Iso-C17:0 CoA Isoheptadecanoyl-CoA → Coenzyme A + 1,2-diisoheptadecanoyl-sn-glycerol 3-phosphate (15-methyl-hexadecanoyl, iso-C17)  (cytosol)
   Genes: 471875.6.peg.7 or 471875.6.peg.844

43. isoheptadecanoyl-phosphatidate cytidylyltransferase (DASYNI17), EC 2.7.7.41
   CTP + proton + 1,2-diisoheptadecanoyl-sn-glycerol 3-phosphate (15-methyl-hexadecanoyl, iso-C17) → CDP-1,2-diisoheptadecanoylglycerol (15-methyl-hexadecanoyl, iso-C17) + Diphosphate  (cytosol)
   Genes: 471875.6.peg.1970

44. isoheptadecanoyl-CDPdiacylglycerolsn-glycerol-3-phosphate 3-phosphatidyltransferase (PGSAI17), EC 2.7.8.5
   CDP-1,2-diisoheptadecanoylglycerol (15-methyl-hexadecanoyl, iso-C17) + Glycerol 3-phosphate → CMP + proton + Phosphatidylglycerophosphate (15-methyl-hexadecanoyl, iso-C17)  (cytosol)
   Genes: 471875.6.peg.1884

45. isoheptadecanoyl-CDPdiacylglycerol-serine O-phosphatidyltransferase (PSSAI17), EC 2.7.8.8
   CDP-1,2-diisoheptadecanoylglycerol (15-methyl-hexadecanoyl, iso-C17) + L-serine → CMP + proton + Phosphatidylserine (15-methyl-hexadecanoyl, iso-C17)  (cytosol)
   Genes: 471875.6.peg.2041

46. isoheptadecanoyl-phosphatidylserine decarboxylase (PSDI17), EC 4.1.1.65
   proton + Phosphatidylserine (15-methyl-hexadecanoyl, iso-C17) → Carbon dioxide + Phosphatidylethanolamine (15-methyl-hexadecanoyl, iso-C17)  (cytosol)
   Genes: 471875.6.peg.2042

47. isoheptadecanoyl-glycerol-3-phosphate O-acyltransferase (G3PATI17), EC 2.3.1.15
   Glycerol 3-phosphate + fa11coa, Iso-C17:0 CoA Isoheptadecanoyl-CoA → 1-isoheptadecanoyl-sn-glycerol 3-phosphate (15-methyl-hexadecanoyl, iso-C17) + Coenzyme A  (cytosol)
   Genes: (471875.6.peg.1865 and 471875.6.peg.1932) or (471875.6.peg.1932 and 471875.6.peg.2287)

48. isohexadecanoyl-1-acylglycerol-3-phosphate O-acyltransferase (ACOAAGPATI16), EC 2.3.1.51
   1-isohexadecanoyl-sn-glycerol 3-phosphate (14-methyl-pentadecanoyl, iso-C16) + fa6coa,Iso-C16:0 CoA Isohexadecanoyl-CoA → Coenzyme A + proton + 1,2-diisohexadecanoyl-sn-glycerol 3-phosphate (14-methyl-pentadecanoyl, iso-C16)  (cytosol)
   Genes: 471875.6.peg.7 or 471875.6.peg.844

49. isohexadecanoyl-phosphatidate cytidylyltransferase (DASYNI16), EC 2.7.7.41
   CTP + proton + 1,2-diisohexadecanoyl-sn-glycerol 3-phosphate (14-methyl-pentadecanoyl, iso-C16) → CDP-1,2-diisohexadecanoylglycerol (14-methyl-pentadecanoyl, iso-C16) + Diphosphate  (cytosol)
   Genes: 471875.6.peg.1970

50. isohexadecanoyl-CDPdiacylglycerolsn-glycerol-3-phosphate 3-phosphatidyltransferase (PGSAI16), EC 2.7.8.5
   CDP-1,2-diisohexadecanoylglycerol (14-methyl-pentadecanoyl, iso-C16) + Glycerol 3-phosphate → CMP + proton + Phosphatidylglycerophosphate (14-methylpentadecanoyl, iso-C16)  (cytosol)
   Genes: 471875.6.peg.1884

51. isohexadecanoyl-CDPdiacylglycerol-serine O-phosphatidyltransferase (PSSAI16), EC 2.7.8.8
   CDP-1,2-diisohexadecanoylglycerol (14-methyl-pentadecanoyl, iso-C16) + L-serine → CMP + proton + Phosphatidylserine (14-methyl-pentadecanoyl, iso-C16)  (cytosol)
   Genes: 471875.6.peg.2041

52. isohexadecanoyl-phosphatidylserine decarboxylase (PSDI16), EC 4.1.1.65
   proton + Phosphatidylserine (14-methyl-pentadecanoyl, iso-C16) → Carbon dioxide + Phosphatidylethanolamine (14-methyl-pentadecanoyl, iso-C16)  (cytosol)
   Genes: 471875.6.peg.2042

53. isohexadecanoyl-glycerol-3-phosphate O-acyltransferase (G3PATI16), EC 2.3.1.15
   Glycerol 3-phosphate + proton + fa6coa,Iso-C16:0 CoA Isohexadecanoyl-CoA → 1-isohexadecanoyl-sn-glycerol 3-phosphate (14-methyl-pentadecanoyl, iso-C16) + Coenzyme A  (cytosol)
   Genes: (471875.6.peg.1865 and 471875.6.peg.1932) or (471875.6.peg.1932 and 471875.6.peg.2287)

54. anteisopentadecanoyl-1-acylglycerol-3-phosphate O-acyltransferase (ACOAAGPATAI15), EC 2.3.1.51
   1-anteisopentadecanoyl-sn-glycerol 3-phosphate (12-methyl-tetradecanoyl, anteiso-C15) + fa4coa,Anteiso-C15:0 CoA Anteisopentadecanoyl-CoA → Coenzyme A + proton + 1,2-dianteisopentadecanoyl-sn-glycerol 3-phosphate (12-methyl-tetradecanoyl, anteiso-C15)  (cytosol)
   Genes: 471875.6.peg.7 or 471875.6.peg.844

55. anteisopentadecanoyl-phosphatidate cytidylyltransferase (DASYNAI15), EC 2.7.7.41
   CTP + proton + 1,2-dianteisopentadecanoyl-sn-glycerol 3-phosphate (12-methyl-tetradecanoyl, anteiso-C15) → CDP-1,2-dianteisopentadecanoylglycerol (12-methyl-tetradecanoyl, anteiso-C15) + Diphosphate  (cytosol)
   Genes: 471875.6.peg.1970

56. anteisopentadecanoyl-CDPdiacylglycerolsn-glycerol-3-phosphate 3-phosphatidyltransferase (PGSAAI15), EC 2.7.8.5
   CDP-1,2-dianteisopentadecanoylglycerol (12-methyl-tetradecanoyl, anteiso-C15) + Glycerol 3-phosphate → CMP + proton + Phosphatidylglycerophosphate (12-methyl-tetradecanoyl, anteiso-C15)  (cytosol)
   Genes: 471875.6.peg.1884

57. anteisopentadecanoyl-CDPdiacylglycerol-serine O-phosphatidyltransferase (PSSAAI15), EC 2.7.8.8
   CDP-1,2-dianteisopentadecanoylglycerol (12-methyl-tetradecanoyl, anteiso-C15) + L-serine → CMP + proton + Phosphatidylserine (12-methyl-tetradecanoyl, anteiso-C15)  (cytosol)
   Genes: 471875.6.peg.2041

58. anteisopentadecanoyl-phosphatidylserine decarboxylase (PSDAI15), EC 4.1.1.65
   proton + Phosphatidylserine (12-methyl-tetradecanoyl, anteiso-C15) → Carbon dioxide + Phosphatidylethanolamine (12-methyl-tetradecanoyl, anteiso-C15)  (cytosol)
   Genes: 471875.6.peg.2042

59. anteisopentadecanoyl-glycerol-3-phosphate O-acyltransferase (G3PATAI15), EC 2.3.1.15
   fa4coa,Anteiso-C15:0 CoA Anteisopentadecanoyl-CoA + Glycerol 3-phosphate + proton → 1-anteisopentadecanoyl-sn-glycerol 3-phosphate (12-methyl-tetradecanoyl, anteiso-C15) + Coenzyme A  (cytosol)
   Genes: (471875.6.peg.1865 and 471875.6.peg.1932) or (471875.6.peg.1932 and 471875.6.peg.2287)

60. anteisoheptadecanoyl-1-acylglycerol-3-phosphate O-acyltransferase (ACOAAGPATAI17), EC 2.3.1.51
   1-anteisoheptadecanoyl-sn-glycerol 3-phosphate (14-methyl-hexadecanoyl, anteiso-C17) + fa12coa,Anteiso-C17:0 CoA Anteisoheptadecanoyl-CoA → Coenzyme A + 1,2-dianteisoheptadecanoyl-sn-glycerol 3-phosphate (14-methyl-hexadecanoyl, anteiso-C17)  (cytosol)
   Genes: 471875.6.peg.7 or 471875.6.peg.844

61. anteisoheptadecanoyl-phosphatidate cytidylyltransferase (DASYNAI17), EC 2.7.7.41
   CTP + proton + 1,2-dianteisoheptadecanoyl-sn-glycerol 3-phosphate (14-methyl-hexadecanoyl, anteiso-C17) → CDP-1,2-dianteisoheptadecanoylglycerol (14-methyl-hexadecanoyl, anteiso-C17) + Diphosphate  (cytosol)
   Genes: 471875.6.peg.1970

62. anteisoheptadecanoyl-CDPdiacylglycerolsn-glycerol-3-phosphate 3-phosphatidyltransferase (PGSAAI17), EC 2.7.8.5
   CDP-1,2-dianteisoheptadecanoylglycerol (14-methyl-hexadecanoyl, anteiso-C17) + Glycerol 3-phosphate → CMP + proton + Phosphatidylglycerophosphate (14-methyl-hexadecanoyl, anteiso-C17)  (cytosol)
   Genes: 471875.6.peg.1884

63. anteisoheptadecanoyl-CDPdiacylglycerol-serine O-phosphatidyltransferase (PSSAAI17), EC 2.7.8.8
   CDP-1,2-dianteisoheptadecanoylglycerol (14-methyl-hexadecanoyl, anteiso-C17) + L-serine → CMP + proton + Phosphatidylserine (14-methyl-hexadecanoyl, anteiso-C17)  (cytosol)
   Genes: 471875.6.peg.2041

64. anteisoheptadecanoyl-phosphatidylserine decarboxylase (PSDAI17), EC 4.1.1.65
   proton + Phosphatidylserine (14-methyl-hexadecanoyl, anteiso-C17) → Carbon dioxide + Phosphatidylethanolamine (14-methyl-hexadecanoyl, anteiso-C17)  (cytosol)
   Genes: 471875.6.peg.2042

65. anteisoheptadecanoyl-glycerol-3-phosphate O-acyltransferase (G3PATAI17), EC 2.3.1.15
   fa12coa,Anteiso-C17:0 CoA Anteisoheptadecanoyl-CoA + Glycerol 3-phosphate → 1-anteisoheptadecanoyl-sn-glycerol 3-phosphate (14-methyl-hexadecanoyl, anteiso-C17) + Coenzyme A  (cytosol)
   Genes: (471875.6.peg.1865 and 471875.6.peg.1932) or (471875.6.peg.1932 and 471875.6.peg.2287)

66. anteisopentadecanoyl-UDP-glucosyltransferase (monoglucosyl) (AIPDUDPMG)
   1,2-Dianteisopentadecanoyl-sn-glycerol + UDPglucose ⇌ proton + Monoglucosyl-1,2 dianteisopentadecanoylglycerol + UDP  (cytosol)
   Genes: 471875.6.peg.2288

67. anteisopentadecanoyl-UDP-glucosyltransferase (diglucosyl) (AIPDUDPG)
   Monoglucosyl-1,2 dianteisopentadecanoylglycerol + UDPglucose ⇌ Diglucosyl-1,2 dianteisopentadecanoylglycerol + proton + UDP  (cytosol)
   Genes: 471875.6.peg.2288

68. myristoyl-cardiolipin synthase (CLPNS140), EC 2.7.8.-
   2 Phosphatidylglycerol (ditetradecanoyl, n-C14:0) ⇌ cardiolipin (tetratetradecanoyl, n-C14:0) + Glycerol  (cytosol)
   Genes: 471875.6.peg.385 or 471875.6.peg.56

69. palmitoyl-cardiolipin synthase (CLPNS160), EC 2.7.8.-
   2 Phosphatidylglycerol (dihexadecanoyl, n-C16:0) ⇌ cardiolipin (tetrahexadecanoyl, n-C16:0) + Glycerol  (cytosol)
   Genes: 471875.6.peg.385 or 471875.6.peg.56

70. stearoyl-cardiolipin synthase (CLPNS180), EC 2.7.8.-
   2 Phosphatidylglycerol (dioctadecanoyl, n-C18:0) ⇌ cardiolipin (tetraoctadecanoyl, n-C18:0) + Glycerol  (cytosol)
   Genes: 471875.6.peg.385 or 471875.6.peg.56

71. anteisopentadecanoyl-cardiolipin synthase (CLPNSAI15), EC 2.7.8.-
   2 Phosphatidylglycerol (12-methyl-tetradecanoyl, anteiso-C15) ⇌ cardiolipin (12-methyl-tetradecanoyl, anteiso-C15) + Glycerol  (cytosol)
   Genes: 471875.6.peg.385 or 471875.6.peg.56

72. anteisoheptadecanoyl-cardiolipin synthase (CLPNSAI17), EC 2.7.8.-
   2 Phosphatidylglycerol (14-methyl-hexadecanoyl, anteiso-C17) ⇌ cardiolipin (14-methyl-hexadecanoyl, anteiso-C17) + Glycerol  (cytosol)
   Genes: 471875.6.peg.385 or 471875.6.peg.56

73. isotetradecanoyl-cardiolipin synthase (CLPNSI14), EC 2.7.8.-
   2 Phosphatidylglycerol (12-methyltridecanoyl, iso-C14) ⇌ cardiolipin (12-methyl-tridecanoyl, iso-C14) + Glycerol  (cytosol)
   Genes: 471875.6.peg.385 or 471875.6.peg.56

74. isopentadecanoyl-cardiolipin synthase (CLPNSI15), EC 2.7.8.-
   2 Phosphatidylglycerol (13-methyltetradecanoyl, iso-C15) ⇌ cardiolipin (13-methyl-tetradecanoyl, iso-C15) + Glycerol  (cytosol)
   Genes: 471875.6.peg.385 or 471875.6.peg.56

75. isohexadecanoyl-cardiolipin synthase (CLPNSI16), EC 2.7.8.-
   2 Phosphatidylglycerol (14-methylpentadecanoyl, iso-C16) ⇌ cardiolipin (14-methyl-pentadecanoyl, iso-C16) + Glycerol  (cytosol)
   Genes: 471875.6.peg.385 or 471875.6.peg.56

76. isoheptadecanoyl-cardiolipin synthase (CLPNSI17), EC 2.7.8.-
   2 Phosphatidylglycerol (15-methyl-hexadecanoyl, iso-C17) ⇌ cardiolipin (15-methyl-hexadecanoyl, iso-C17) + Glycerol  (cytosol)
   Genes: 471875.6.peg.385 or 471875.6.peg.56

77. Glycerol Kinase (GLYK), EC 2.7.1.30
   ATP + Glycerol → ADP + Glycerol 3-phosphate + proton  (cytosol)
   Genes: 471875.6.peg.1558 and 471875.6.peg.1559

78. glycerol-3-phosphate acyltransferase (C12:0) (G3PAT120), EC 2.3.1.15
   Dodecanoyl-ACP (n-C12:0ACP) + Glycerol 3-phosphate → 1-acyl-sn-glycerol 3-phosphate(2-) + acyl carrier protein  (cytosol)
   Genes: (471875.6.peg.1865 and 471875.6.peg.1932) or (471875.6.peg.1932 and 471875.6.peg.2287)

79. 1-tetradecanoyl-sn-glycerol 3-phosphate O-acyltransferase (n-C12:0) (AGPAT120), EC 2.3.1.51
   1-acyl-sn-glycerol 3-phosphate(2-) + Dodecanoyl-ACP (n-C12:0ACP) → acyl carrier protein + 1,2-didodecanoyl-sn-glycerol 3-phosphate  (cytosol)
   Genes: 471875.6.peg.7 or 471875.6.peg.844

80. CDP-diacylglycerol synthetase (n-C12:0) (DASYN120), EC 2.7.7.41
   CTP + proton + 1,2-didodecanoyl-sn-glycerol 3-phosphate → CDP-1,2-didodecanoylglycerol + Diphosphate  (cytosol)
   Genes: 471875.6.peg.1970

81. Phosphatidylglycerol synthase (n-C12:0) (PGSA120), EC 2.7.8.5
   CDP-1,2-didodecanoylglycerol + Glycerol 3-phosphate → CMP + proton + Phosphatidylglycerophosphate (didodecanoyl, n-C12:0)  (cytosol)
   Genes: 471875.6.peg.1884